Organism: Brassica rapa FPsc
Source: Brapa_FPscCyc table of 20180702 (computationally predicted pathway/genome database)
The source copy stores no step order; order and directions below are inferred from shared metabolites.

Reaction steps:
1. GDP-β-L-gulose <=> GDP-α-D-mannose (EC 5.1.3)
   enzyme: GDP-D-mannose-5\"-epimerase, encoded by Brara.B03509, Brara.F02912
2. GDP-α-D-mannose <=> GDP-β-L-galactose (EC 5.1.3.18)
   enzyme: GDP-D-mannose:GDP-L-gulose epimerase, encoded by Brara.F02912, Brara.B03509

Genes (2): Brara.B03509, Brara.F02912

Pathway name: GDP-L-galactose biosynthesis

Identifier: PWY-5115
Pathway class: GDP-sugar Biosynthesis
Linked pathways: GDP-α-D-mannose -> GDP-mannose biosynthesis; GDP-β-L-galactose -> L-ascorbate biosynthesis I (L-galactose pathway)
Evidence in the reference record: computational

Summary (from the reference record of this pathway):
General Information: GDP-L-galactose is a nucleotide-sugar that is used as biosynthetic precursor of L-galactosyl residues in polysaccharides and oligosaccharides in plants [PMID 15134748, 14991405]. The L-galactosyl residues of cell wall polysaccharides, as well as those of glycoproteins only represent relatively minor components of those compounds, which helps explain the relative scarcity of information available concerning their biosynthesis. Importantly, GDP-L-galactose is also used in L-ascorbate biosynthesis I (L-galactose pathway) in plants. Enzymatic steps: The key enzyme for the conversion of GDP-D-mannose to GDP-L-galactose is the bifunctional GDP-D-mannose 3",5"-epimerase (GME) which catalyzes the reversible, dual epimerization of GDP-D-mannose into both GDP-L-galactose and GDP-L-gulose [PMID 12954627, 16413588].
